Clusters of the STRING functional association network
Organism: Bacillus spizizenii TU-B-10
Each line gives the genes, then the name.

gerD, cwlJ, lytH, rsfA, gerQ -> Mixed, incl. SANT/Myb domain, and Peptidase M23
cshA, rnj, pnpA, rnj-2, rny -> mRNA processing, and K Homology domain, type 1
GYO_RS28075, ykvU1, GYO_RS33710, sigX, GYO_RS40735 -> Mixed, incl. MatE, and Sigma-70, region 4
bofA, spoVT, spoVUA, spoVUB, GYO_RS29825, ylbJ, spoIIGA, sigE, sigG, spoVFA, spoVFB, spmA, spoVAD, spoVAC, spoVAB, spoVAA, sigF, spoIIAB, spoIIAA, spoIIM, spoIVB, spoIIIAH, spoIIIAG, spoIIIAF, spoIIIAE, spoIIIAD, spoIIIAC, spoIIIAB, spoIIIAA, yqfC, spoIIP, gpr, sigK, spoVB, GYO_RS35880, spoIVFB, spoIVFA, yunB, ctpB, spoIIID, spoIIQ, spoIID -> Sporulation resulting in formation of a cellular spore
spoVT, spoVUA, spoVUB, GYO_RS29825, ylbJ, spoIIGA, sigE, sigG, spoVFA, spoVFB, spmA, spoVAD, spoVAC, spoVAB, spoVAA, sigF, spoIIAB, spoIIAA, spoIIM, spoIIIAH, spoIIIAG, spoIIIAF, spoIIIAE, spoIIIAD, spoIIIAC, spoIIIAB, spoIIIAA, yqfC, spoIIP, gpr, sigK, spoVB, GYO_RS35880, yunB, spoIIID, spoIIQ, spoIID -> Sporulation resulting in formation of a cellular spore
spoVT, spoVUA, spoVUB, GYO_RS29825, ylbJ, spoIIGA, sigE, sigG, spoVAD, spoVAC, spoVAB, spoVAA, sigF, spoIIAB, spoIIAA, spoIIM, spoIIIAH, spoIIIAG, spoIIIAF, spoIIIAE, spoIIIAD, spoIIIAC, spoIIIAB, spoIIIAA, yqfC, spoIIP, gpr, spoVB, spoIIID, spoIIQ, spoIID -> Sporulation resulting in formation of a cellular spore
spoVT, GYO_RS29825, ylbJ, spoIIGA, sigE, sigG, spoIIM, spoIIIAH, spoIIIAG, spoIIIAF, spoIIIAE, spoIIIAD, spoIIIAC, spoIIIAB, spoIIIAA, yqfC, spoIIP, gpr, spoIIID, spoIIQ, spoIID -> Mostly uncharacterized, incl. Stage III sporulation protein AC/AD family, and RNA polymerase sigma-70
ylbJ, spoIIM, spoIIIAH, spoIIIAG, spoIIIAF, spoIIIAE, spoIIIAD, spoIIIAC, spoIIIAB, spoIIIAA, yqfC, spoIIP, spoIIQ, spoIID -> Mixed, incl. Stage III sporulation protein AC/AD family, and Spore protein YabP/YqfC
spoIIIAG, spoIIIAF, spoIIIAE, spoIIIAD, spoIIIAC, spoIIIAB -> Stage III sporulation protein AC/AD family, and Sporulation resulting in formation of a cellular spore
spoIIM, spoIIIAH, spoIIIAA, spoIIP, spoIIQ, spoIID -> Mixed, incl. Regulation of cell cycle, and Stage II sporulation protein
spoVT, spoIIGA, sigE, sigG, spoIIID -> RNA polymerase sigma-70, and Protein self-association
spoVAD, spoVAC, spoVAB, spoVAA, sigF, spoIIAB, spoIIAA -> Mixed, incl. Anti-sigma factor antagonist, and RNA polymerase sigma-B/F/G type
bofA, spoIVB, spoIVFB, spoIVFA, ctpB -> PDZ domain 6, and Peptidase family M50
gerKA, gerKC, gerKB, yndD, yndE, yndF, gerAA, gerAB, gerAC, gerBB, gerBC -> Spore germination
gerAA, gerAB, gerAC, gerBB, gerBC -> Spore germination GerAC-like, and Spore germination GerAB
GYO_RS30630, remA, ylxY, GYO_RS31315, GYO_RS31320, ytaF -> Mixed, incl. Sporulation protein YlmC/YmxH, and Putative manganese efflux pump
ytfJ, ytfI, GYO_RS36785, sppA, GYO_3199 -> Mixed, incl. RDD family, and ClpP/crotonase-like domain superfamily
papA, yqhS, GYO_RS34490, yqhQ, GYO_RS34500 -> Mixed, incl. Dipeptidase, and Peptidyl-glutamine methylation
GYO_RS26005, yfhS, fabL, sspE, GYO_RS27065, sspB, splA, splB, GYO_RS30025, GYO_RS30265, GYO_RS38115, GYO_RS38120, GYO_RS38680, GYO_RS38685 -> Mostly uncharacterized, incl. Transcription regulator SplA, and Enoyl-[acyl-carrier-protein] reductase (NADH) activity
GYO_RS26005, GYO_RS38115, GYO_RS38120, GYO_RS38680, GYO_RS38685 -> Mixed, incl. HDIG domain, and Spore coat protein CotF-like
GYO_RS27430, GYO_RS28655, GYO_RS30680, GYO_RS30955, ylqF, GYO_RS35080, rsfS, yqeK, nadD, yhbY, yqeH, yqeG, obg, engB, GYO_RS36385, yidD, gidB, gidA, trmE, jag, rnpA -> Mixed, incl. GTP binding domain, and Pseudouridine synthase, RluC/RluD
yfhS, fabL, sspE, GYO_RS27065, sspB -> Mixed, incl. Enoyl-[acyl-carrier-protein] reductase (NADH) activity, and SASP, alpha/beta-type superfamily
GYO_RS27430, GYO_RS28655, GYO_RS30680, ylqF, GYO_RS35080, rsfS, yqeK, nadD, yhbY, yqeH, yqeG, obg, engB, GYO_RS36385 -> Mixed, incl. Pseudouridine synthase, RluC/RluD, and GTP binding domain
GYO_1412, GYO_RS28385, GYO_RS30090, GYO_RS30095, GYO_RS30490, GYO_RS36710, refZ, rapD -> Mixed, incl. Mtb iron assimilation by chelation, and Regulation of peptidase activity
GYO_RS27430, GYO_RS30680, ylqF, obg, engB, GYO_RS36385 -> Pseudouridine synthase, RluC/RluD, and GTP binding domain
GYO_RS22480, GYO_RS27070, GYO_RS27095, GYO_RS27280, GYO_RS27770, GYO_RS43295, yhfH, GYO_RS28080, GYO_RS28640, GYO_RS29895, GYO_RS29940, GYO_RS30140, GYO_RS30145, GYO_RS30330, GYO_RS32690, GYO_RS32730, GYO_RS32735, GYO_RS33125, GYO_RS33225, GYO_RS33290, GYO_RS33320, lhaT, GYO_RS33670, GYO_RS34785, yqfZ, GYO_RS34810, GYO_RS43765, GYO_RS35055, GYO_RS35695, pbpI, GYO_RS36720, GYO_RS37035, GYO_RS37960, GYO_RS38295, GYO_RS40565, GYO_RS40570, GYO_RS40575, atpI, GYO_RS41055, GYO_RS41160, GYO_RS41315, GYO_RS43050 -> Mostly uncharacterized, incl. Protein of unknown function DUF1450, and Chromatin remodeling
GYO_RS22480, GYO_RS27070, GYO_RS27095, GYO_RS27280, GYO_RS27770, GYO_RS43295, yhfH, GYO_RS28080, GYO_RS28640, GYO_RS29940, GYO_RS30330, GYO_RS32690, GYO_RS32730, GYO_RS32735, GYO_RS33125, GYO_RS33225, GYO_RS33290, GYO_RS33320, lhaT, GYO_RS33670, GYO_RS34785, yqfZ, GYO_RS34810, GYO_RS35695, pbpI, GYO_RS36720, GYO_RS37035, GYO_RS38295, GYO_RS40565, GYO_RS40570, GYO_RS40575, atpI, GYO_RS41055, GYO_RS41160, GYO_RS41315, GYO_RS43050 -> Mostly uncharacterized, incl. Protein of unknown function DUF1450, and Chromatin remodeling
GYO_RS22480, GYO_RS27070, GYO_RS27095, GYO_RS27280, GYO_RS27770, GYO_RS43295, yhfH, GYO_RS28080, GYO_RS28640, GYO_RS29940, GYO_RS30330, GYO_RS32690, GYO_RS32730, GYO_RS32735, GYO_RS33125, GYO_RS33290, GYO_RS33320, lhaT, GYO_RS33670, GYO_RS34785, yqfZ, GYO_RS34810, GYO_RS35695, pbpI, GYO_RS36720, GYO_RS37035, GYO_RS38295, atpI, GYO_RS41055, GYO_RS41160 -> Mostly uncharacterized, incl. LysM domain, and lysyl-tRNA aminoacylation
GYO_RS22480, GYO_RS27070, GYO_RS27095, GYO_RS27280, GYO_RS43295, yhfH, GYO_RS28640, GYO_RS30330, GYO_RS33125, GYO_RS33290, GYO_RS33320, GYO_RS33670, GYO_RS34785, yqfZ, GYO_RS34810, GYO_RS35695, pbpI, GYO_RS37035, GYO_RS38295, GYO_RS41055, GYO_RS41160 -> Mostly uncharacterized, incl. LysM domain, and lysyl-tRNA aminoacylation
GYO_RS22480, GYO_RS27070, GYO_RS27280, GYO_RS28640, GYO_RS33290, GYO_RS33320, GYO_RS33670, GYO_RS34785, yqfZ, GYO_RS35695, pbpI, GYO_RS38295, GYO_RS41055, GYO_RS41160 -> Mixed, incl. LysM domain, and lysyl-tRNA aminoacylation
GYO_RS22480, GYO_RS27280, GYO_RS28640, GYO_RS33290, GYO_RS33320, GYO_RS34785, yqfZ, GYO_RS41055 -> Mixed, incl. lysyl-tRNA aminoacylation, and Protein of unknown function DUF1189
GYO_RS27095, GYO_RS43295, yhfH, GYO_RS30330, GYO_RS33125, GYO_RS34810, GYO_RS37035 -> Mixed, incl. DeoR-type HTH domain, and Deoxyribonucleotide catabolic process
GYO_RS27770, GYO_RS32730, GYO_RS32735, GYO_RS36720, atpI -> Mixed, incl. ClpA/B family, and Von Willebrand factor (vWF) type A domain
GYO_RS33225, GYO_RS40565, GYO_RS40570, GYO_RS40575, GYO_RS41315, GYO_RS43050 -> Mixed, incl. Chromatin remodeling, and ATP-dependent helicase, C-terminal
GYO_RS29895, GYO_RS30145, GYO_RS43765, GYO_RS35055, GYO_RS37960 -> Mixed, incl. ABC-transporter extension domain, and Acetyltransferase (GNAT) family
cwlD, mscC, yfkAB, GYO_RS26705, pdaA -> Mixed, incl. Mechanosensitive ion channel YbiO, and Tricarboxylic acid biosynthetic process
GYO_RS33305, GYO_RS38390, GYO_RS38395, GYO_RS38400, GYO_RS41000, GYO_4142, GYO_RS43840, GYO_4144, GYO_RS41305, GYO_RS41310, GYO_RS42530 -> Mostly uncharacterized, incl. dGTPase activity, and Membrane transport protein
GYO_RS33305, GYO_RS38390, GYO_RS38395, GYO_RS38400, GYO_RS41000, GYO_RS42530 -> Mixed, incl. Membrane transport protein, and Polysaccharide pyruvyl transferase
GYO_4142, GYO_RS43840, GYO_4144, GYO_RS41305, GYO_RS41310 -> Mixed, incl. dGTPase activity
cmpA, GYO_RS24995, GYO_RS25355, GYO_RS25755, GYO_RS25760, ltaS, ecsA, ecsB, GYO_RS27870, spxH, GYO_RS28625, cwlQ, GYO_RS28635, GYO_RS30455, ddcP, yneA, GYO_RS31910, GYO_RS31915, GYO_RS32900, GYO_RS32995, ypmT, GYO_RS33005, GYO_RS33010, GYO_RS33025, GYO_RS33245, GYO_RS33450, GYO_RS33685, GYO_RS34670, GYO_RS34675, GYO_RS34680, GYO_RS34685, GYO_RS34695, GYO_2751, yqgP, GYO_2753, GYO_RS36295, GYO_RS36765, GYO_RS36955, GYO_RS36960, GYO_RS36985, GYO_RS36995, GYO_RS38945, GYO_RS38950, GYO_RS39800 -> Mostly uncharacterized, incl. Sulfatase, and Phospholipase activity
